UDP-alpha-D-glucuronate biosynthesis in Quadrisphaera setariae

Class: Nucleotide-sugar biosynthesis. Proteins placed by automatic annotation (unreviewed entries).

Sub-pathway: UDP-alpha-D-glucuronate from UDP-alpha-D-glucose
Step 1 of 1: UDP-glucose 6-dehydrogenase (EC 1.1.1.22). Genes: FMM08_09525 (A0A5C8ZGQ3)
  UDP-alpha-D-glucose + 2 NAD(+) + H2O = UDP-alpha-D-glucuronate + 2 NADH + 3 H(+) [RHEA:23596]
